Aminoacyl-tRNA synthetases in Candidatus Midichloria mitochondrii IricVA

Genome GCF_000219355.1 (Alphaproteobacteria); 21 of 26 orthologous groups present.

- AlaS, Alanyl-tRNA synthetase (COG0013; EC 6.1.1.7): MIDI_RS05490 (WP_013951592.1, 859 aa)
- ArgS, Arginyl-tRNA synthetase (COG0018; EC 6.1.1.19): MIDI_RS05735 (WP_148234181.1, 570 aa)
- AspS, Aspartyl-tRNA synthetase (COG0173; EC 6.1.1.12): MIDI_RS05005 (WP_013951494.1, 609 aa)
- CysS, Cysteinyl-tRNA synthetase (COG0215; EC 6.1.1.16): MIDI_RS03905 (WP_041185465.1, 442 aa)
- GatA, Asp-tRNAAsn/Glu-tRNAGln amidotransferase A subunit or related amidase (COG0154; EC 6.3.5.7): MIDI_RS04140 (WP_041185704.1, 487 aa)
- GatB, Asp-tRNAAsn/Glu-tRNAGln amidotransferase B subunit (COG0064): MIDI_RS03380 (WP_083809623.1, 485 aa)
- GatC, Asp-tRNAAsn/Glu-tRNAGln amidotransferase C subunit (COG0721): MIDI_RS02765 (WP_013951068.1, 96 aa)
- GlyS, Glycyl-tRNA synthetase beta subunit (COG0751; EC 6.1.1.14): MIDI_RS02480 (WP_013951014.1, 534 aa)
- GlyQ, Glycyl-tRNA synthetase alpha subunit (COG0752; EC 6.1.1.14): MIDI_RS04110 (WP_013951319.1, 284 aa)
- HisS, Histidyl-tRNA synthetase (COG0124; EC 6.1.1.21): MIDI_RS03820 (WP_013951260.1, 417 aa)
- IleS, Isoleucyl-tRNA synthetase (COG0060; EC 6.1.1.5): MIDI_RS04970 (WP_013951487.1, 1050 aa)
- LeuS, Leucyl-tRNA synthetase (COG0495; EC 6.1.1.4): MIDI_RS04905 (WP_013951476.1, 839 aa)
- LysS, Lysyl-tRNA synthetase (class I) (COG1384; EC 6.1.1.6): MIDI_RS00510 (WP_041185596.1, 520 aa)
- MetG, Methionyl-tRNA synthetase (COG0143; EC 6.1.1.10): MIDI_RS01470 (WP_013950820.1, 493 aa)
- PheS, Phenylalanyl-tRNA synthetase alpha subunit (COG0016; EC 6.1.1.20): MIDI_RS02145 (WP_013950946.1, 341 aa)
- PheT, Phenylalanyl-tRNA synthetase beta subunit (COG0072; EC 6.1.1.20): MIDI_RS01155 (WP_013950767.1, 792 aa)
- ProS, Prolyl-tRNA synthetase (COG0442; EC 6.1.1.15): MIDI_RS03990 (WP_041185476.1, 430 aa)
- SerS, Seryl-tRNA synthetase (COG0172; EC 6.1.1.11): MIDI_RS01995 (WP_013950918.1, 426 aa)
- TrpS, Tryptophanyl-tRNA synthetase (COG0180; EC 6.1.1.2): MIDI_RS02400 (WP_013950997.1, 334 aa)
- TyrS, Tyrosyl-tRNA synthetase (COG0162; EC 6.1.1.1): MIDI_RS05290 (WP_013951549.1, 411 aa)
- ThrS, Threonyl-tRNA synthetase (COG0441; EC 6.1.1.3): MIDI_RS00705 (WP_013950680.1, 641 aa)
Not found in this genome: AsnS (COG0017), GRS1 (COG0423), LysU (COG1190), SepRS (COG2024), ValS (COG0525)
